Cytosolic glycolysis

Organism: Triticum aestivum
Source: Plant Reactome R-TAE-1119570; GO: glycolytic process (GO:0006096)

Inferred computationally, by protein orthology, from the curated rice pathway; names of forms and residue numbers follow that pathway's proteins.

Part of: Carbohydrate metabolism

Steps, following the curated links (steps without a link are placed after those that make their inputs):

Step 1. Fructose 1,6-bisphosphate <=> dihydroxyacetone phosphate + glyceraldehyde 3-phosphate [cytosol]
Inputs: F1,6PP
Outputs: DHAP + GA3P
Compartment: cytosol
Catalyst: fructose-bisphosphate aldolase, fructose-bisphosphate aldolase activity (EC 4.1.2.13)
Where:
  F1,6PP = beta-D-fructofuranose 1,6-bisphosphate(4-)
  DHAP = glycerone phosphate(2-)
  GA3P = D-glyceraldehyde 3-phosphate(2-)
  fructose-bisphosphate aldolase = any of Homologues of fructose-bisphospate aldolase (LOC_OS01G67860.1), Homologues of fructose-bisphospate aldolase (LOC_OS05G33380.1)
  Homologues of fructose-bisphospate aldolase (LOC_OS01G67860.1) = any of LOC123079991, LOC123079984, LOC123071651, TraesCS3B02G422900, LOC123062809, TraesCS5A02G009400, LOC123079989, TraesCS3A02G391100
  Homologues of fructose-bisphospate aldolase (LOC_OS05G33380.1) = any of LOC123079991, LOC123079984, LOC123071651, TraesCS3B02G422900, LOC123062809, LOC123079989, TraesCS3A02G391100
Followed by: step 2
Leads on, in another pathway, to: Fructose-bisphosphatase (in Calvin cycle); D-glyceraldehyde 3-phosphate <=> dihydroxyacetone phosphate (in Calvin cycle)

Step 2. D-glyceraldehyde 3-phosphate + NAD+ + orthophosphate <=> 1,3-bisphospho-D-glycerate + NADH + H+ [cytosol]
Inputs: GA3P + NAD+ + Pi
Outputs: 1,3BPG + NADH + H+
Compartment: cytosol
Catalyst: Homologues of glyceraldehyde-3-phosphate dehydrogenase (LOC_OS08G03290.1), glyceraldehyde-3-phosphate dehydrogenase (NAD+) (phosphorylating) activity (EC 1.2.1.12)
Where:
  1,3BPG = 3-phosphonato-D-glyceroyl phosphate(4-)
  Homologues of glyceraldehyde-3-phosphate dehydrogenase (LOC_OS08G03290.1) = any of LOC123163161
Followed by: step 3
Leads on, in another pathway, to: 1,3-bisphospho-D-glycerate + ADP <=> 3-phosphoglycerate + ATP (in Calvin cycle); Fructose 1,6-bisphosphate <=> dihydroxyacetone phosphate + glyceraldehyde 3-phosphate (in Calvin cycle)

Step 3. 1,3-bisphospho-D-glycerate + ADP <=> 3-phosphoglycerate + ATP [cytosol]
Inputs: 1,3BPG + ADP
Outputs: 3PG + ATP
Compartment: cytosol
Catalyst: phosphoglycerate kinase, phosphoglycerate kinase activity (EC 2.7.2.3)
Where:
  3PG = 3-phosphonato-D-glycerate(3-)
  phosphoglycerate kinase = any of Homologues of phosphoglycerate kinase (LOC_OS02G07260.1), Homologues of phosphoglycerate kinase (LOC_OS06G45710.1)
  Homologues of phosphoglycerate kinase (LOC_OS02G07260.1) = any of LOC123132578, TraesARI6B03G03457230, LOC123144162
  Homologues of phosphoglycerate kinase (LOC_OS06G45710.1) = any of LOC123166750, TraesCS7D02G460700, LOC123160475, TraesCS7A02G473900
Leads on, in another pathway, to: Glyceraldehyde-3-phosphate dehydrogenase (NAD(P)) (phosphorylating) (in Calvin cycle)

Step 4. alpha-D-glucose 6-phosphate <=> fructose-6-phosphate [cytosol]
Inputs: G6P
Outputs: Fru(6)P
Compartment: cytosol
Catalyst: glucose 6-phosphate isomerases, glucose-6-phosphate isomerase activity (EC 5.3.1.9)
Where:
  G6P = alpha-D-glucose 6-phosphate(2-)
  Fru(6)P = beta-D-fructofuranose 6-phosphate(2-)
  glucose 6-phosphate isomerases = any of Homologues of glucose-6-phosphate isomerase A, Homologues of glucose-6-phosphate isomerase
  Homologues of glucose-6-phosphate isomerase A = any of LOC123187500, LOC780596, LOC123180029
  Homologues of glucose-6-phosphate isomerase = any of LOC123121778, LOC123112261, LOC123104030
Follows, from another pathway: Phosphoglucomutase (in Starch biosynthesis)

Members (22): LOC123062809, LOC123071651, LOC123079984, LOC123079989, LOC123079991, LOC123104030, LOC123112261, LOC123121778, LOC123132578, LOC123144162, LOC123160475, LOC123163161, LOC123166750, LOC123180029, LOC123187500, LOC780596, TraesARI6B03G03457230, TraesCS3A02G391100, TraesCS3B02G422900, TraesCS5A02G009400, TraesCS7A02G473900, TraesCS7D02G460700